EMBL GEMs Gordonia desulfuricans NBRC 100010: Alternate Carbon Metabolism
Organism: Gordonia desulfuricans NBRC 100010
92 reactions and 72 genes.
The model file names no subsystems; reactions are grouped by the subsystem or pathway that their identifiers have in BiGG, VMH, KEGG or MetaCyc, so a group may be only a fragment of its pathway.

reaction | equation | compartment | EC | gene rule | PMID
2hh24dd hydratase | H2O + 2-Hydroxyhepta-2-4-dienedioate → 2,4-Dihydroxyhept-2-enedioate | cytosol | - | WP_059035997.1 | -
2,4-dihydroxyhept-2-ene-1,7-dioic acid aldolase | 2,4-Dihydroxyhept-2-enedioate → Pyruvate + Succinic semialdehyde | cytosol | 4.1.2.52 | - | -
Methylisocitrate lyase | Methylisocitrate ⇌ Pyruvate + Succinate | cytosol | 4.1.3.30 | WP_059036034.1 | -
3-oxoacid CoA-transferase (Succinyl-CoA: 3-methylbutanoate) | Succinyl-CoA + 3-Methylbutanoic acid ⇌ Succinate + Isovaleryl-CoA | cytosol | - | WP_059035786.1 | -
4-methyl-2-oxopentaoate dehydrogenase (ferredoxin) | 4-Methyl-2-oxopentanoate + CoA + Ferredoxin (oxidized form 4:2) ⇌ CO2 + H+ + Isovaleryl-CoA + Ferredoxin (reduced form 4:2) | cytosol | - | - | -
3-methyl-2-oxobutanoate dehydrogenase (ferredoxin) | 3-Methyl-2-oxobutanoate + CoA + Ferredoxin (oxidized form 4:2) ⇌ CO2 + H+ + Isobutyryl-CoA + Ferredoxin (reduced form 4:2) | cytosol | - | - | -
3-methyl-2-oxopentanoate dehydrogenase (ferredoxin) | (S)-3-Methyl-2-oxopentanoate + CoA + Ferredoxin (oxidized form 4:2) ⇌ CO2 + H+ + 2-Methylbutanoyl-CoA + Ferredoxin (reduced form 4:2) | cytosol | - | - | -
Propanoyl-CoA: succinate CoA-transferase | Propanoyl-CoA + Succinate → Propionate (n-C3:0) + Succinyl-CoA | cytosol | 2.8.3.1 | WP_059035786.1 or WP_059038032.1 | -
Acetate-CoA ligase (ADP-forming) | ATP + CoA + Propionate (n-C3:0) → ADP + Phosphate + Propanoyl-CoA | cytosol | 6.2.1.13 | WP_059039814.1 | -
2-methylcitrate synthase | H2O + Oxaloacetate + Propanoyl-CoA → 2-Methylcitrate + CoA + H+ | cytosol | 2.3.3.5 | - | -
2-methylcitrate dehydratase | 2-Methylcitrate → Cis-2-Methylaconitate + H2O | cytosol | 4.2.1.79 | WP_059036051.1 | -
2-methylisocitrate dehydratase | Cis-2-Methylaconitate + H2O ⇌ Methylisocitrate | cytosol | 4.2.1.99 | - | -
Methylmalonyl-CoA mutase | Succinyl-CoA → (R)-Methylmalonyl-CoA | cytosol | 5.4.99.2 | WP_083533903.1 or (WP_059039832.1 and WP_059039833.1) | -
Methylmalonyl-CoA epimerase | (R)-Methylmalonyl-CoA ⇌ (S)-Methylmalonyl-CoA | cytosol | 5.1.99.1 | WP_020792991.1 or WP_059035288.1 | -
Methylmalonyl-CoA decarboxylase | H+ + (S)-Methylmalonyl-CoA → CO2 + Propanoyl-CoA | cytosol | 4.1.1.9 | - | -
3-hydroxycinnamate hydroxylase | 3-hydroxycinnamic acid + H+ + NADH + O2 → 2,3-dihydroxicinnamic acid + H2O + NAD+ | cytosol | 1.14.13.127 | WP_059035159.1 | -
2,3-dihydroxycinnamate 1,2-dioxygenase | 2,3-dihydroxicinnamic acid + O2 → H+ + 2-hydroxy-6-ketononatrienedioate | cytosol | 1.13.11.16 | WP_059035163.1 | -
2-hydroxy-6-ketononotrienedioate hydrolase | H2O + 2-hydroxy-6-ketononatrienedioate → Fumarate + H+ + 2-Oxopent-4-enoate | cytosol | 3.7.1.14 | WP_059035727.1 or WP_083533843.1 | -
2-oxopent-4-enoate hydratase | H2O + 2-Oxopent-4-enoate → 4-Hydroxy-2-oxopentanoate | cytosol | 4.2.1.80 | WP_059035997.1 or WP_059038168.1 or WP_059039098.1 | -
4-hydroxy-2-oxopentanoate aldolase | 4-Hydroxy-2-oxopentanoate → Acetaldehyde + Pyruvate | cytosol | 4.1.3.39 | WP_053778615.1 or WP_059036115.1 | -
Aldehyde dehydrogenase (acetaldehyde, NAD) | Acetaldehyde + H2O + NAD+ → Acetate + 2 H+ + NADH | cytosol | 1.2.1.5 | WP_059036668.1 or WP_059037156.1 or WP_059038455.1 or WP_059038543.1 or WP_059039594.1 | -
Aldehyde dehydrogenase (acetaldehyde, NADP) | Acetaldehyde + H2O + NADP+ → Acetate + 2 H+ + NADPH | cytosol | 1.2.1.5 | WP_059035183.1 or WP_059036668.1 | -
3-(3-hydroxy-phenyl)propionate hydroxylase | 3-(3-hydroxy-phenyl)propionate + H+ + NADH + O2 → 3-(2,3-Dihydroxyphenyl)propanoate + H2O + NAD+ | cytosol | 1.14.13.127 | WP_059035159.1 | -
2,3-dihydroxypheylpropionate 1,2-dioxygenase | 3-(2,3-Dihydroxyphenyl)propanoate + O2 → H+ + 2-Hydroxy-6-oxonona-2,4-diene-1,9-dioate | cytosol | 1.13.11.16 | WP_059035163.1 | -
2-hydroxy-6-ketonona-2,4-dienedioic acid hydrolase | H2O + 2-Hydroxy-6-oxonona-2,4-diene-1,9-dioate → H+ + 2-Oxopent-4-enoate + Succinate | cytosol | 3.7.1.14 | WP_059035727.1 or WP_083533843.1 | -
5-dehydro-D-gluconate reductase | 5-Dehydro-D-gluconate + H+ + NADPH ⇌ D-Gluconate + NADP+ | cytosol | 1.1.1.69 | WP_059036873.1 | -
Gluconokinase | ATP + D-Gluconate → 6-Phospho-D-gluconate + ADP + H+ | cytosol | 2.7.1.12 | WP_059037236.1 | -
N-acetylmuramate 6-phosphate hydrolase | N-acetylmuramate 6-phosphate + H2O → N-Acetyl-D-glucosamine 6-phosphate + D-Lactate | cytosol | 4.2.1.126 | - | -
N-acetylglucosamine-6-phosphate deacetylase | N-Acetyl-D-glucosamine 6-phosphate + H2O → Acetate + D-Glucosamine 6-phosphate | cytosol | 3.5.1.25 | WP_059036687.1 | -
N-acetylmannosamine 6-phosphate epimerase | N-Acetyl-D-mannosamine 6-phosphate ⇌ N-Acetyl-D-glucosamine 6-phosphate | cytosol | 5.1.3.9 | - | -
N-Acetylneuraminate lyase | N-Acetylneuraminate → N-Acetyl-D-mannosamine + Pyruvate | cytosol | 4.1.3.3 | - | -
N-acetyl-D-mannosamine kinase | N-Acetyl-D-mannosamine + ATP → N-Acetyl-D-mannosamine 6-phosphate + ADP + H+ | cytosol | 2.7.1.60 | - | -
Alcohol dehydrogenase (methanol) | Methanol + NAD+ ⇌ Formaldehyde + H+ + NADH | cytosol | 1.1.1.244 | WP_059037355.1 | -
Alcohol dehydrogenase (glycerol) | D-Glyceraldehyde + H+ + NADH ⇌ Glycerol + NAD+ | cytosol | 1.1.1.72 | WP_059035185.1 or WP_059035357.1 or WP_083534543.1 | -
Glycerol kinase | ATP + Glycerol → ADP + Glycerol 3-phosphate + H+ | cytosol | 2.7.1.30 | WP_059036063.1 | -
Glycerol-3-phosphatase | Glycerol 3-phosphate + H2O → Glycerol + Phosphate | cytosol | 3.1.3.21 | WP_083534575.1 | -
Alcohol dehydrogenase (butanol) | NAD+ + Butanol ⇌ Butanal + H+ + NADH | cytosol | 1.1.1, 1.1.1.- | WP_059035185.1 or WP_059037355.1 | -
Aldehyde dehydrogenase (butanal, NAD) | Butanal + H2O + NAD+ → Butyrate (n-C4:0) + 2 H+ + NADH | cytosol | - | WP_059038543.1 | -
Acetyl-CoA:butyrate-CoA transferase | Acetyl-CoA + Butyrate (n-C4:0) → Acetate + Butanoyl-CoA | cytosol | 2.8.3.8 | WP_020792457.1 and WP_059039346.1 | -
Aldehyde dehydrogenase (phenylacetaldehyde, NAD) | H2O + NAD+ + Phenylacetaldehyde ⇌ 2 H+ + NADH + Phenylacetic acid | cytosol | 1.2.1.5 | WP_059035183.1 | -
Phenylacetate-CoA ligase | ATP + CoA + Phenylacetic acid → AMP + Phenylacetyl-CoA + Diphosphate | cytosol | 6.2.1.30 | WP_059036882.1 | -
Ring 1,2-phenylacetyl-CoA epoxidase (NADPH) | H+ + NADPH + O2 + Phenylacetyl-CoA → H2O + NADP+ + Ring 1,2-epoxyphenylacetyl-CoA | cytosol | - | - | -
Ring 1,2-epoxyphenylacetyl-CoA isomerase (oxepin-CoA forming) | Ring 1,2-epoxyphenylacetyl-CoA ⇌ 2-oxepin-2(3H)-ylideneacetyl-CoA | cytosol | - | WP_059036879.1 | -
Oxepin-CoA hydrolase/ 3-oxo-5,6-dehydrosuberyl-CoA semialdehyde dehydrogenase (NADP+) | 2-oxepin-2(3H)-ylideneacetyl-CoA + 2 H2O + NADP+ → 3-oxo-5,6-dehydrosuberyl-CoA + 2 H+ + NADPH | cytosol | - | WP_059036887.1 | -
3-oxo-5,6-dehydrosuberyl-CoA thiolase | 3-oxo-5,6-dehydrosuberyl-CoA + CoA → 2,3-dehydroadipyl-CoA + Acetyl-CoA | cytosol | 2.3.1.223 | WP_059036879.1 and WP_059036978.1 | -
2,3-dehydroadipyl-CoA hydratase | 2,3-dehydroadipyl-CoA + H2O ⇌ (3S)-3-Hydroxyadipyl-CoA | cytosol | 4.2.1.17 | WP_059039078.1 or WP_059039137.1 | -
3-hydroxyadipyl-CoA dehydrogenase (NAD+) | (3S)-3-Hydroxyadipyl-CoA + NAD+ ⇌ H+ + NADH + 3-Oxoadipyl-CoA | cytosol | 1.1.1.35 | - | -
Acetyl-CoA:hexanoate-CoA transferase | Acetyl-CoA + Hexanoate (n-C6:0) → Acetate + Hexanoyl-CoA (n-C6:0CoA) | cytosol | 2.8.3.8 | WP_020792457.1 and WP_059039346.1 | -
Aldehyde dehydrogenase (propanal, NADP) | H2O + NADP+ + Propanal → 2 H+ + NADPH + Propionate (n-C3:0) | cytosol | - | WP_059036668.1 | -
Allantoate amidohydrolase | Allantoate + 2 H+ + 2 H2O → CO2 + 2 Ammonium + (-)-Ureidoglycolate | cytosol | 3.5.3.9 | WP_082366035.1 | -
L-arabinose isomerase | L-Arabinose ⇌ L-Ribulose | cytosol | 5.3.1.4 | - | -
L-ribulokinase (L-ribulose) | ATP + L-Ribulose → ADP + H+ + L-Ribulose 5-phosphate | cytosol | 2.7.1.16 | - | -
L-ribulose-phosphate 4-epimerase | L-Ribulose 5-phosphate ⇌ D-Xylulose 5-phosphate | cytosol | 5.1.3.4 | WP_082365954.1 | -
Arginine deiminase | L-Arginine + H2O → L-Citrulline + Ammonium | cytosol | 3.5.3.6 | WP_053778482.1 | -
D(-)-tartrate dehydratase | D-tartrate → H2O + Oxaloacetate | cytosol | 4.2.1.81 | WP_059036279.1 | -
Formyl-CoA Transferase | Formyl-CoA + Oxalate ⇌ Formate + Oxalyl-CoA | cytosol | 2.8.3.16 | WP_059035896.1 or WP_059036323.1 | -
Fructose-1-phosphate kinase | ATP + D-Fructose 1-phosphate → ADP + D-Fructose 1,6-bisphosphate + H+ | cytosol | 2.7.1.56 | WP_059039975.1 | -
Hydroxypyruvate isomerase | Hydroxypyruvate ⇌ 2-Hydroxy-3-oxopropanoate | cytosol | 5.3.1.22 | WP_059036717.1 | -
Tartronate semialdehyde reductase | 2-Hydroxy-3-oxopropanoate + H+ + NADH ⇌ (R)-Glycerate + NAD+ | cytosol | 1.1.1.60 | WP_059036716.1 or WP_059037169.1 | -
Hydroxypyruvate reductase (NADH) | H+ + Hydroxypyruvate + NADH → (R)-Glycerate + NAD+ | cytosol | 1.1.1.81 | WP_059035839.1 or WP_059039464.1 | -
Lactaldehyde dehydrogenase | H2O + L-Lactaldehyde + NAD+ → 2 H+ + L-Lactate + NADH | cytosol | 1.2.1.22 | WP_059036668.1 or WP_059038543.1 or WP_059039594.1 or WP_083534543.1 | -
Lacaldehyde reductase (S-propane-1,2-diol forming) | H+ + L-Lactaldehyde + NADH ⇌ (S)-Propane-1,2-diol + NAD+ | cytosol | 1.1.1.77 | WP_020790682.1 or WP_059035185.1 | -
Phosphoglycolate phosphatase | 2-Phosphoglycolate + H2O → Glycolate + Phosphate | cytosol | 3.1.3.18 | WP_059034928.1 | -
Glycolate oxidase | Glycolate + Ubiquinone-8 → Glyoxylate + Ubiquinol-8 | cytosol | - | WP_059039840.1 | -
Glycolate oxidase | Glycolate + Menaquinone 8 → Glyoxylate + Menaquinol 8 | cytosol | - | WP_059039840.1 | -
Glycolate oxidase | 2-Demethylmenaquinone 8 + Glycolate → 2-Demethylmenaquinol 8 + Glyoxylate | cytosol | - | WP_059039840.1 | -
Phosphoglucomutase | D-Glucose 1-phosphate ⇌ D-Glucose 6-phosphate | cytosol | 5.4.2.5 | WP_059037679.1 | -
Alpha,alpha-trehalose-phosphate synthase (UDP-forming) | D-Glucose 6-phosphate + UDPglucose → H+ + Alpha,alpha'-Trehalose 6-phosphate + UDP | cytosol | 2.4.1.15 | WP_083534013.1 | -
Trehalose-phosphatase | H2O + Alpha,alpha'-Trehalose 6-phosphate → Phosphate + Trehalose | cytosol | 3.1.3.12 | WP_059036811.1 | -
Maltose trehalose isomerase | Trehalose ⇌ Maltose | cytosol | 5.4.99.16 | - | -
Amylomaltase (maltotriose) | Maltose + Maltotriose → D-Glucose + Maltotetraose | cytosol | 2.4.1.25 | WP_059037500.1 | -
Amylomaltase (maltotetraose) | Maltose + Maltotetraose → D-Glucose + Maltopentaose | cytosol | 2.4.1.25 | WP_059037500.1 | -
Amylomaltase (maltopentaose) | Maltose + Maltopentaose → D-Glucose + Maltohexaose | cytosol | 2.4.1.25 | WP_059037500.1 | -
Amylomaltase (maltohexaose) | Maltose + Maltohexaose → D-Glucose + Maltoheptaose | cytosol | 2.4.1.25 | WP_059037500.1 | -
Maltodextrin glucosidase (maltoheptaose) | H2O + Maltoheptaose → D-Glucose + Maltohexaose | cytosol | 3.2.1.20 | WP_059037685.1 | -
Maltodextrin glucosidase (maltohexaose) | H2O + Maltohexaose → D-Glucose + Maltopentaose | cytosol | 3.2.1.20 | WP_059037685.1 | -
Maltodextrin glucosidase (maltopentaose) | H2O + Maltopentaose → D-Glucose + Maltotetraose | cytosol | 3.2.1.74 | WP_059037685.1 | -
Maltodextrin glucosidase (maltotetraose) | H2O + Maltotetraose → D-Glucose + Maltotriose | cytosol | - | WP_059037685.1 | -
Maltodextrin glucosidase (maltotriose) | H2O + Maltotriose → D-Glucose + Maltose | cytosol | 3.2.1.20 | WP_059037685.1 | -
Alpha,alpha-trehalase | H2O + Trehalose → 2 D-Glucose | cytosol | 3.2.1.28 | - | -
Phosphomannomutase | D-Mannose 1-phosphate ⇌ D-Mannose 6-phosphate | cytosol | 5.4.2.8 | WP_020790942.1 or WP_059036181.1 or WP_059037432.1 | -
Mannose-6-phosphate isomerase | D-Mannose 6-phosphate ⇌ D-Fructose 6-phosphate | cytosol | 5.3.1.8 | WP_059036941.1 | -
D-fructose 6-phosphate phosphatase | D-Fructose 6-phosphate + H2O → D-Fructose + Phosphate | cytosol | - | WP_083534575.1 | -
Hexokinase (D-fructose:ATP) | ATP + D-Fructose → ADP + D-Fructose 6-phosphate + H+ | cytosol | 2.7.1.4 | WP_020791983.1 | -
Mannose 6-phosphate phosphatase | H2O + D-Mannose 6-phosphate → D-Mannose + Phosphate | cytosol | - | WP_059039364.1 or WP_083534575.1 | -
Hexokinase (D-mannose:ATP) | ATP + D-Mannose → ADP + H+ + D-Mannose 6-phosphate | cytosol | 2.7.1.7 | - | -
Phosphopentomutase 2 (deoxyribose) | 2-Deoxy-D-ribose 1-phosphate ⇌ 2-Deoxy-D-ribose 5-phosphate | cytosol | 5.4.2.7 | - | -
Deoxyribose-phosphate aldolase | 2-Deoxy-D-ribose 5-phosphate → Acetaldehyde + Glyceraldehyde 3-phosphate | cytosol | 4.1.2.4 | WP_059036821.1 | -
Taurine dioxygenase | 2-Oxoglutarate + O2 + Taurine → Aminoacetaldehyde + CO2 + H+ + Sulfite + Succinate | cytosol | 1.14.11.17 | WP_059038008.1 | -
UDPglucose 4-epimerase | UDPglucose ⇌ UDPgalactose | cytosol | 5.1.3.2 | WP_059035603.1 or WP_059036357.1 | -
Ribose 5-phosphate phosphatase | H2O + Alpha-D-Ribose 5-phosphate → Phosphate + D-Ribose | cytosol | - | WP_083534575.1 | -
Ribokinase | ATP + D-Ribose → ADP + H+ + Alpha-D-Ribose 5-phosphate | cytosol | 2.7.1.15 | - | -

Genes: WP_059035997.1, WP_059035159.1, WP_059036873.1, WP_059039814.1, WP_059036687.1, WP_059037355.1, WP_059035185.1, WP_059035357.1, WP_083534543.1, WP_059035183.1, WP_059036668.1, WP_059037156.1, WP_059038455.1, WP_059038543.1, WP_059039594.1, WP_082366035.1, WP_059037500.1, WP_053778482.1, WP_020792457.1, WP_059039346.1, WP_059039078.1, WP_059039137.1, WP_059035163.1, WP_059036821.1, WP_059036279.1, WP_083534575.1, WP_059035896.1, WP_059036323.1, WP_059039975.1, WP_059039840.1, WP_059036063.1, WP_059037236.1, WP_020791983.1, WP_059035727.1, WP_083533843.1, WP_053778615.1, WP_059036115.1, WP_059036717.1, WP_059035839.1, WP_059039464.1, WP_020790682.1, WP_059036941.1, WP_059036051.1, WP_059036034.1, WP_059037685.1, WP_020792991.1, WP_059035288.1, WP_083533903.1, WP_059039832.1, WP_059039833.1, WP_059039364.1, WP_059035786.1, WP_059038168.1, WP_059039098.1, WP_059036887.1, WP_059036879.1, WP_059036978.1, WP_059036882.1, WP_059034928.1, WP_059037679.1, WP_020790942.1, WP_059036181.1, WP_059037432.1, WP_059038032.1, WP_082365954.1, WP_059038008.1, WP_059036811.1, WP_083534013.1, WP_059036716.1, WP_059037169.1, WP_059035603.1, WP_059036357.1